Folate Metabolism in Petrimonas mucosa
Subsystem of EMBL GEMs Petrimonas mucosa, a genome-scale metabolic model of Petrimonas mucosa. It holds 10 reactions and 9 genes.
The model file names no subsystems; reactions are grouped by the subsystem or pathway that their identifiers have in BiGG, VMH, KEGG or MetaCyc, so a group may be only a fragment of its pathway.

1. Alkaline phosphatase  Dihydroneopterin, EC 3.1.3.1
   2-Amino-4-hydroxy-6-(erythro-1,2,3-trihydroxypropyl)dihydropteridine triphosphate + 3 H2O => Dihydroneopterin + 2 H+ + 3 Phosphate  (cytosol)
   Genes: WP_071136182.1 or WP_071136706.1

2. Formate-tetrahydrofolate ligase, EC 6.3.4.3
   ATP + Formate + 5,6,7,8-Tetrahydrofolate => 10-Formyltetrahydrofolate + ADP + Phosphate  (cytosol)
   Genes: WP_071136812.1 or WP_071137375.1

3. Methenyltetrahydrofolate cyclohydrolase, EC 3.5.4.9
   H2O + 5,10-Methenyltetrahydrofolate <=> 10-Formyltetrahydrofolate + H+  (cytosol)
   Genes: WP_071136812.1 or WP_071137375.1

4. Glycolaldehyde dehydrogenase, EC 1.2.1.21
   Glycolaldehyde + H2O + Nicotinamide adenine dinucleotide => Glycolate + 2 H+ + Nicotinamide adenine dinucleotide - reduced  (cytosol)

5. 2-amino-4-hydroxy-6-hydroxymethyldihydropteridine diphosphokinase
   ATP + 2 Amino 4 hydroxy 6 hydroxymethyl 7 8 dihydropteridine => AMP + H+ + 2 Amino 4 hydroxy 6 hydroxymethyl 7 8 dihydropteridine diphosphate  (cytosol)
   Genes: WP_071137128.1

6. Dihydropteroate synthase, EC 2.5.1.15
   4-Aminobenzoate + 2 Amino 4 hydroxy 6 hydroxymethyl 7 8 dihydropteridine diphosphate => Dihydropteroate + Diphosphate  (cytosol)
   Genes: WP_071138073.1

7. Methylenetetrahydrofolate dehydrogenase (NADP), EC 1.5.1.5
   5,10-Methylenetetrahydrofolate + Nicotinamide adenine dinucleotide phosphate <=> 5,10-Methenyltetrahydrofolate + Nicotinamide adenine dinucleotide phosphate - reduced  (cytosol)
   Genes: WP_071137375.1

8. Tetrahydrofolate aminomethyltransferase, EC 2.1.2.10
   H2O + 5,10-Methenyltetrahydrofolate => 5-Formyltetrahydrofolate + H+  (cytosol)
   Genes: WP_071136313.1

9. 5 formethyltetrahydrofolate cyclo ligase, EC 6.3.3.2
   5-Formyltetrahydrofolate + ATP => ADP + 5,10-Methenyltetrahydrofolate + Phosphate  (cytosol)
   Genes: WP_071136075.1

10. 5,10-methylenetetrahydrofolate reductase (NADH), EC 1.5.1.20
   2 H+ + 5,10-Methylenetetrahydrofolate + Nicotinamide adenine dinucleotide - reduced => 5-Methyltetrahydrofolate + Nicotinamide adenine dinucleotide  (cytosol)
   Genes: WP_071138229.1

Genes: WP_071136182.1, WP_071136706.1, WP_071138073.1, WP_071136075.1, WP_071136812.1, WP_071137375.1, WP_071137128.1, WP_071138229.1, WP_071136313.1